# Pyruvate metabolism - Azotobacter vinelandii DJ
KEGG pathway avn00620
Organism: Azotobacter vinelandii DJ (Prokaryotes > Bacteria > other Gammaproteobacteria > Azotobacter)
Projected from a reference pathway through KEGG orthologs, so not all of it need apply to this organism.
Class: Metabolism > Carbohydrate metabolism

## Pyruvate oxidation, pyruvate => acetyl-CoA (module M00307, complete in this genome)
Step 1: Pyruvate + Thiamin diphosphate => 2-(alpha-Hydroxyethyl)thiamine diphosphate. Pyruvate + Thiamin diphosphate <=> 2-(alpha-Hydroxyethyl)thiamine diphosphate + CO2 (R00014, EC 1.2.4.1). Catalysed by pyruvate dehydrogenase E1 component subunit alpha: pdhA (Avin_46170); pyruvate dehydrogenase E1 component subunit beta: pdhB (Avin_46160); pyruvate dehydrogenase E1 component: aceE (Avin_44900).
Step 2: 2-(alpha-Hydroxyethyl)thiamine diphosphate + Enzyme N6-(lipoyl)lysine <=> [Dihydrolipoyllysine-residue acetyltransferase] S-acetyldihydrolipoyllysine + Thiamin diphosphate (R03270, EC 1.2.4.1). Catalysed by pyruvate dehydrogenase E1 component subunit alpha: pdhA; pyruvate dehydrogenase E1 component subunit beta: pdhB; pyruvate dehydrogenase E1 component: aceE.
Step 3: [Dihydrolipoyllysine-residue acetyltransferase] S-acetyldihydrolipoyllysine <=> Acetyl-CoA + Enzyme N6-(dihydrolipoyl)lysine. Acetyl-CoA + Enzyme N6-(dihydrolipoyl)lysine <=> CoA + [Dihydrolipoyllysine-residue acetyltransferase] S-acetyldihydrolipoyllysine (R02569, EC 2.3.1.12). Catalysed by pyruvate dehydrogenase E2 component (dihydrolipoyllysine-residue acetyltransferase): lpd (Avin_44910), acoC (Avin_41750).
- Alternative to steps 1-3: Pyruvate => Acetyl-CoA. Pyruvate + CoA + NAD+ <=> Acetyl-CoA + CO2 + NADH + H+ (R00209, EC 1.2.1.104). Catalysed by pyruvate dehydrogenase E1 component subunit alpha: pdhA; pyruvate dehydrogenase E1 component subunit beta: pdhB; pyruvate dehydrogenase E1 component: aceE; dihydrolipoyl dehydrogenase: lpdA (Avin_29750); pyruvate dehydrogenase E2 component (dihydrolipoyllysine-residue acetyltransferase): lpd, acoC.
Step 4: Enzyme N6-(dihydrolipoyl)lysine <=> Enzyme N6-(lipoyl)lysine. Enzyme N6-(dihydrolipoyl)lysine + NAD+ <=> Enzyme N6-(lipoyl)lysine + NADH + H+ (R07618, EC 1.8.1.4). Catalysed by dihydrolipoyl dehydrogenase: lpdA.

## Phosphate acetyltransferase-acetate kinase pathway, acetyl-CoA => acetate (module M00579, complete in this genome)
Step 1: Acetyl-CoA <=> Acetyl phosphate. Acetyl-CoA + Orthophosphate <=> CoA + Acetyl phosphate (R00230, EC 2.3.1.8). Catalysed by phosphate acetyltransferase: pta-3 (Avin_44020); phosphate acetyltransferase: pta-2 (Avin_41130), pta-1 (Avin_34550).
Step 2: Acetyl phosphate <=> Acetate. ATP + Acetate <=> ADP + Acetyl phosphate (R00315, EC 2.7.2.1). Catalysed by acetate kinase: ackA-1 (Avin_34560), ackA-3 (Avin_44030), ackA-2 (Avin_41120).

## CAM (Crassulacean acid metabolism), light (module M00169, complete in this genome)
Step 1: (S)-Malate <=> Pyruvate + CO2. (S)-Malate + NADP+ <=> Pyruvate + CO2 + NADPH + H+ (R00216, EC 1.1.1.40). Catalysed by malate dehydrogenase (oxaloacetate-decarboxylating)(NADP+): maeB2 (Avin_43250), maeB (Avin_45330).
Step 2: Pyruvate <=> Phosphoenolpyruvate. ATP + Pyruvate + Orthophosphate <=> AMP + Phosphoenolpyruvate + Diphosphate (R00206, EC 2.7.9.1). Catalysed by pyruvate, orthophosphate dikinase: ppdK (Avin_17850).

## Further reactions
- Phosphoenolpyruvate => Oxaloacetate. Orthophosphate + Oxaloacetate <=> H2O + Phosphoenolpyruvate + CO2 (R00345, EC 4.1.1.31). Catalysed by phosphoenolpyruvate carboxylase: ppc (Avin_39300).
- Pyruvate <=> Phosphoenolpyruvate. ATP + Pyruvate + H2O <=> AMP + Phosphoenolpyruvate + Orthophosphate (R00199, EC 2.7.9.2). Catalysed by pyruvate, water dikinase: ppsA (Avin_23280).
- Phosphoenolpyruvate => Pyruvate. ATP + Pyruvate <=> ADP + Phosphoenolpyruvate (R00200, EC 2.7.1.40). Catalysed by pyruvate kinase: pykA-6 (Avin_38410), pykA-1 (Avin_27240), pykA-3 (Avin_43370), pykA-2 (Avin_22190), pykA-5 (Avin_49990), pykA-4 (Avin_51360).
- Acetyl phosphate => Acetate. Acetyl phosphate + H2O <=> Acetate + Orthophosphate (R00317, EC 3.6.1.7). Catalysed by acylphosphatase: Avin_36780.
- Acetate <=> Acetyl adenylate. ATP + Acetate <=> Diphosphate + Acetyl adenylate (R00316, EC 6.2.1.1). Catalysed by acetyl-CoA synthetase: acsA1 (Avin_34530), acsA2 (Avin_42750).
- Acetyl adenylate <=> Acetyl-CoA. Acetyl adenylate + CoA <=> AMP + Acetyl-CoA (R00236, EC 6.2.1.1). Catalysed by acetyl-CoA synthetase: acsA1, acsA2.
- Acetyl-CoA => Acetoacetyl-CoA. 2 Acetyl-CoA <=> CoA + Acetoacetyl-CoA (R00238, EC 2.3.1.9). Catalysed by acetyl-CoA C-acetyltransferase: aat1 (Avin_14260), Avin_07370, Avin_17360, Avin_22240, Avin_16380, phbA (Avin_23640), bktA (Avin_51590).
- Acetyl-CoA => (R)-2-Hydroxybutane-1,2,4-tricarboxylate. Acetyl-CoA + H2O + 2-Oxoglutarate <=> (R)-2-Hydroxybutane-1,2,4-tricarboxylate + CoA (R00271, EC 2.3.3.14). Catalysed by homocitrate synthase NifV: nifV (Avin_01640).
- Acetyl-CoA => (S)-Malate. (S)-Malate + CoA <=> Acetyl-CoA + H2O + Glyoxylate (R00472, EC 2.3.3.9). Catalysed by malate synthase: glcB (Avin_43290), glcB (Avin_05920).
- Pyruvate => Oxaloacetate. ATP + Pyruvate + HCO3- <=> ADP + Orthophosphate + Oxaloacetate (R00344, EC 6.4.1.1). Catalysed by pyruvate carboxylase subunit A: pycA (Avin_02050); pyruvate carboxylase subunit B: pycB (Avin_02060).
- Oxaloacetate => Pyruvate. Oxaloacetate <=> Pyruvate + CO2 (R00217, EC 4.1.1.112). Catalysed by oxaloacetate decarboxylase: Avin_20130.
- Pyruvate => Acetate. Pyruvate + Ubiquinone + H2O <=> Acetate + Ubiquinol + CO2 (R03145, EC 1.2.5.1). Catalysed by pyruvate dehydrogenase (quinone): Avin_08480.
- Acetate <=> Acetyl-CoA. Succinyl-CoA + Acetate <=> Acetyl-CoA + Succinate (R10343, EC 2.8.3.18). Catalysed by succinyl-CoA:acetate CoA-transferase: Avin_16440, Avin_18740, Avin_16700.
- Acetyl-CoA => Malonyl-CoA. ATP + Acetyl-CoA + HCO3- <=> ADP + Orthophosphate + Malonyl-CoA (R00742, EC 6.4.1.2). Catalysed by acetyl-CoA carboxylase, biotin carboxylase subunit: accC (Avin_06950); acetyl-CoA carboxylase carboxyl transferase subunit alpha: accA (Avin_38830); acetyl-CoA carboxylase carboxyl transferase subunit beta: accD (Avin_34190); acetyl-CoA carboxylase biotin carboxyl carrier protein: accB (Avin_06960).
- Acetyl-CoA => alpha-Isopropylmalate. alpha-Isopropylmalate + CoA <=> Acetyl-CoA + 3-Methyl-2-oxobutanoic acid + H2O (R01213, EC 2.3.3.13). Catalysed by 2-isopropylmalate synthase: leuA (Avin_42440), Avin_40120.
- (R)-Lactate => Pyruvate. (R)-Lactate + Acceptor <=> Pyruvate + Reduced acceptor (R00297, EC 1.1.99.6). Catalysed by D-lactate dehydrogenase: Avin_43110.
- (R)-Lactate <=> Pyruvate. (R)-Lactate + NAD+ <=> Pyruvate + NADH + H+ (R00704, EC 1.1.1.28). Catalysed by D-lactate dehydrogenase: Avin_07010.
- Oxaloacetate <=> Phosphoenolpyruvate. ATP + Oxaloacetate <=> ADP + Phosphoenolpyruvate + CO2 (R00341, EC 4.1.1.49). Catalysed by phosphoenolpyruvate carboxykinase (ATP): pckA (Avin_05450).
- Phosphoenolpyruvate => Pyruvate. Nucleoside triphosphate + Pyruvate <=> NDP + Phosphoenolpyruvate (R02320, EC 2.7.1.40). Catalysed by pyruvate kinase: pykA-6, pykA-1, pykA-3, pykA-2, pykA-5, pykA-4.
- (S)-Malate <=> Fumarate. (S)-Malate <=> Fumarate + H2O (R01082, EC 4.2.1.2). Catalysed by fumarate hydratase, class I: fumB (Avin_38440); fumarate hydratase, class II: fumC2 (Avin_34880), fumC1 (Avin_27180).
- (S)-Malate <=> Oxaloacetate. (S)-Malate + FAD <=> Oxaloacetate + FADH2 (R01257, EC 1.1.5.4). Catalysed by malate dehydrogenase (quinone): mqo (Avin_41330), mqo (Avin_04080).
- Ethanol <=> Acetaldehyde. Ethanol + NADP+ <=> Acetaldehyde + NADPH + H+ (R00746, EC 1.1.1.2). Catalysed by alcohol dehydrogenase (NADP+): Avin_32390, Avin_35470.
- Acetaldehyde <=> Acetyl-CoA. Acetaldehyde + CoA + NAD+ <=> Acetyl-CoA + NADH + H+ (R00228, EC 1.2.1.10). Catalysed by acetaldehyde dehydrogenase: Avin_42130, xylQ (Avin_08700), mhpF (Avin_15120); acetaldehyde/propanal dehydrogenase: lapF (Avin_30580).
- Acetaldehyde <=> Acetate. Acetaldehyde + NADP+ + H2O <=> Acetate + NADPH + H+ (R00711, EC 1.2.1.-). Catalysed by aldehyde dehydrogenase: aldA (Avin_08000).
- Ethanol <=> Acetaldehyde. Ethanol + NAD+ <=> Acetaldehyde + NADH + H+ (R00754, EC 1.1.1.1). Catalysed by S-(hydroxymethyl)glutathione dehydrogenase / alcohol dehydrogenase: Avin_38750; alcohol dehydrogenase, propanol-preferring: Avin_07960, Avin_00880; alcohol dehydrogenase: Avin_07980.
- (R)-S-Lactoylglutathione => (R)-Lactate. (R)-S-Lactoylglutathione + H2O <=> Glutathione + (R)-Lactate (R01736, EC 3.1.2.6). Catalysed by hydroxyacylglutathione hydrolase: Avin_29620, Avin_41150.
- Methylglyoxal => Pyruvate. Methylglyoxal + NAD+ + H2O <=> Pyruvate + NADH + H+ (R00203, EC 1.2.1.22). Catalysed by lactaldehyde dehydrogenase / glycolaldehyde dehydrogenase: aldB (Avin_09240).
- (S)-Lactaldehyde => (S)-Lactate. (S)-Lactaldehyde + NAD+ + H2O <=> (S)-Lactate + NADH + H+ (R01446, EC 1.2.1.22). Catalysed by lactaldehyde dehydrogenase / glycolaldehyde dehydrogenase: aldB.
- (R)-S-Lactoylglutathione <=> Methylglyoxal. (R)-S-Lactoylglutathione <=> Glutathione + Methylglyoxal (R02530, EC 4.4.1.5). Catalysed by lactoylglutathione lyase: glxI (Avin_19190).
- Ethanol => Acetaldehyde. Ethanol + Ubiquinone <=> Acetaldehyde + Ubiquinol (R09479, EC 1.1.5.5). Catalysed by alcohol dehydrogenase (quinone), cytochrome c subunit: gadh2 (Avin_00910).

## Other genes on the map
- Avin_30550: D-isomer specific 2-hydroxyacid dehydrogenase [K00090; EC 1.1.1.79, 1.1.1.81, 1.1.1.215]

## Compounds on the reference map, across all species
Pyruvate; Acetyl-CoA; Acetate; Oxaloacetate; Succinate; Formate; Thiamin diphosphate; Phosphoenolpyruvate; Malonyl-CoA; Acetaldehyde; Fumarate; (S)-Malate; (S)-Lactate; Acetyl phosphate; (R)-Lactate; Acetoacetyl-CoA; (S)-Lactaldehyde; Ethanol; Methylglyoxal; (R)-Lactaldehyde; (R)-2-Hydroxybutane-1,2,4-tricarboxylate; (R)-2-Ethylmalate; alpha-Isopropylmalate; Acetylenedicarboxylate; (R)-S-Lactoylglutathione; 2-Hydroxyethylenedicarboxylate; 2-(alpha-Hydroxyethyl)thiamine diphosphate; Acetyl adenylate; 2-Propylmalate; Enzyme N6-(lipoyl)lysine; Enzyme N6-(dihydrolipoyl)lysine; [Dihydrolipoyllysine-residue acetyltransferase] S-acetyldihydrolipoyllysine

## Modules complete in this genome
- Phosphate acetyltransferase-acetate kinase pathway, acetyl-CoA => acetate (M00579)
- Pyruvate oxidation, pyruvate => acetyl-CoA (M00307)
- CAM (Crassulacean acid metabolism), light (M00169)

## Related pathways
- Glycolysis / Gluconeogenesis; Citrate cycle (TCA cycle); Fatty acid biosynthesis; Alanine, aspartate and glutamate metabolism; Glycine, serine and threonine metabolism; Valine, leucine and isoleucine biosynthesis; Lysine biosynthesis; Glyoxylate and dicarboxylate metabolism; Propanoate metabolism; Butanoate metabolism; Nicotinate and nicotinamide metabolism
